Organism: Thellungiella parvula
Source: PlantRegMap
Method: promoter scan with the factor's binding motif, no further support

Genes with the motif in their promoter (55):
Tp1g00530 Tp1g01480 Tp1g02460 Tp1g04120 Tp1g18300 Tp1g25980 Tp1g28560 Tp1g37540 Tp1g39860 Tp1g40490 Tp2g00110 Tp2g07620 Tp2g12910 Tp2g13130 Tp2g26090 Tp2g29830 Tp3g00360 Tp3g18390 Tp3g18520 Tp3g23870 Tp3g30820 Tp4g10180 Tp4g18910 Tp4g19600 Tp4g21780
Tp4g26200 Tp4g29050 Tp5g00280 Tp5g02630 Tp5g08150 Tp5g12750 Tp5g14320 Tp5g25460 Tp5g30140 Tp5g33010 Tp5g33700 Tp5g33880 Tp5g34720 Tp5g35320 Tp6g00450 Tp6g07060 Tp6g07770 Tp6g12360 Tp6g13330 Tp6g20690 Tp6g24080 Tp6g37430 Tp7g08050 Tp7g12110 Tp7g12330
Tp7g12860 Tp7g20000 Tp7g34760 Tp7g35060 Tp7g36160

Regulon: Tp6g21450 targets
